# Cutin, suberine and wax biosynthesis - Panicum virgatum (switchgrass)
KEGG pathway pvir00073
Organism: Panicum virgatum (switchgrass) (Eukaryotes > Plants > Monocots > Grass family)
Genes are placed on KEGG's reference pathway by orthology. The organism may not use every step.
Class: Metabolism > Lipid metabolism

## Reactions
Long-chain aldehyde => Alkane. Long-chain aldehyde <=> Alkane + CO (R09466, EC 4.1.99.5). Catalysed by aldehyde decarbonylase: 120656480, 120646073, 120690773, 120709010, 120650814, 120682920.
Hexadecanoic acid => 16-Hydroxypalmitate. Hexadecanoic acid + [Reduced NADPH---hemoprotein reductase] + Oxygen <=> 16-Hydroxypalmitate + [Oxidized NADPH---hemoprotein reductase] + H2O (R09451, EC 1.14.14.80, 1.14.-.-). Catalysed by fatty acid omega-hydroxylase: 120641415, 120656741, 120682543, 120711965; long-chain fatty acid omega-monooxygenase: 120647176, 120692139.
Feruloyl-CoA + 16-Hydroxypalmitate => 16-Feruloyloxypalmitate. Feruloyl-CoA + 16-Hydroxypalmitate <=> CoA + 16-Feruloyloxypalmitate (R09106, EC 2.3.1.188). Catalysed by omega-hydroxypalmitate O-feruloyl transferase: 120686139, 120671907, 120671987, 120644407, 120647969, 120709117.
16-Hydroxypalmitate <=> 16-Oxopalmitate (R09448, EC 1.1.-.-). Catalysed by fatty acid omega-hydroxy dehydrogenase: 120660471, 120677712, 120679502, 120712266.
16-Hydroxypalmitate => 10,16-Dihydroxyhexadecanoic acid. 16-Hydroxypalmitate + NADPH + Oxygen + H+ <=> 10,16-Dihydroxyhexadecanoic acid + NADP+ + H2O (R09460, EC 1.14.-.-). Catalysed by cytochrome P450 family 77 subfamily A: 120640886, 120704237, 120668469, 120683092.
(9Z)-Octadecenoic acid => 18-Hydroxyoleate. (9Z)-Octadecenoic acid + [Reduced NADPH---hemoprotein reductase] + Oxygen <=> 18-Hydroxyoleate + [Oxidized NADPH---hemoprotein reductase] + H2O (R09452, EC 1.14.14.80). Catalysed by long-chain fatty acid omega-monooxygenase: 120676932, 120708707; long-chain fatty acid omega-monooxygenase: 120647176, 120692139.
18-Hydroxyoleate <=> 18-Oxooleate (R09455, EC 1.1.-.-). Catalysed by fatty acid omega-hydroxy dehydrogenase: 120660471, 120677712, 120679502, 120712266.
18-Hydroxyoleate => 9,10-Epoxy-18-hydroxystearate. 18-Hydroxyoleate + Lipid hydroperoxide <=> 9,10-Epoxy-18-hydroxystearate + Alcohol (R09463, EC 1.11.2.3). Catalysed by peroxygenase: 120670926, 120701858, 120642513, 120657155, 120657156, 120704695, 120704696, 120704697, 120679948, 120711892, 120667733, 120667735, 120683080, 120668998, 120668999.
Docosanoic acid => 22-Hydroxydocosanoate. Docosanoic acid + NADPH + Oxygen + H+ <=> 22-Hydroxydocosanoate + NADP+ + H2O (R09454, EC 1.14.-.-). Catalysed by fatty acid omega-hydroxylase: 120690335, 120650701.
22-Hydroxydocosanoate <=> 22-Oxodocosanoate (R09456, EC 1.1.-.-). Catalysed by fatty acid omega-hydroxy dehydrogenase: 120660471, 120677712, 120679502, 120712266.
(9Z)-Octadecenoic acid => 9,10-Epoxystearate. (9Z)-Octadecenoic acid + Lipid hydroperoxide <=> 9,10-Epoxystearate + Alcohol (R09462, EC 1.11.2.3). Catalysed by peroxygenase: 120670926, 120701858, 120642513, 120657155, 120657156, 120704695, 120704696, 120704697, 120679948, 120711892, 120667733, 120667735, 120683080, 120668998, 120668999.
Long-chain acyl-CoA => Long-chain alcohol. Long-chain acyl-CoA + 2 NADPH + 2 H+ <=> Long-chain alcohol + 2 NADP+ + CoA (R10104, EC 1.2.1.84). Catalysed by alcohol-forming fatty acyl-CoA reductase: 120671250, 120658335, 120688607, 120659997, 120647189, 120678999, 120679708, 120682192, 120713082, 120713083.
